Pathway: Cysteine and methionine metabolism - Kryptolebias marmoratus (mangrove rivulus)
KEGG pathway kmr00270
Organism: Kryptolebias marmoratus (mangrove rivulus) (Eukaryotes > Animals > Fishes > other Teleostei)
Genes are placed on KEGG's reference pathway by orthology. The organism may not use every step.
Class: Metabolism > Amino acid metabolism

Cysteine and methionine are sulfur-containing amino acids. Cysteine is synthesized from serine through different pathways in different organism groups. In bacteria and plants, cysteine is converted from serine (via acetylserine) by transfer of hydrogen sulfide. In animals, methionine-derived homocysteine is used as sulfur source and its condensation product with serine (cystathionine) is converted to cysteine. Cysteine is metabolized to pyruvate in multiple routes. Methionine is an essential amino acid, which animals cannot synthesize. In bacteria and plants, methionine is synthesized from aspartate. S-Adenosylmethionine (SAM), synthesized from methionine and ATP, is a methyl group donor in many important transfer reactions including DNA methylation for regulation of gene expression. SAM may also be used to regenerate methionine in the methionine salvage pathway.

## Methionine salvage pathway (module M00034, complete in this genome)
1) L-Methionine => S-Adenosyl-L-methionine. Orthophosphate + Diphosphate + S-Adenosyl-L-methionine <=> ATP + L-Methionine + H2O (R00177, EC 2.5.1.6). Catalysed by S-adenosylmethionine synthetase: mat2aa (108232741), mat2ab (108234617), mat1a (108245878), mat2al (108250364), mat2b (108250882).
2) S-Adenosyl-L-methionine => S-Adenosylmethioninamine. S-Adenosyl-L-methionine + H+ <=> S-Adenosylmethioninamine + CO2 (R00178, EC 4.1.1.50). Catalysed by S-adenosylmethionine decarboxylase: amd1 (108246528).
3) S-Adenosylmethioninamine => 5'-Methylthioadenosine. S-Adenosylmethioninamine + Putrescine <=> 5'-Methylthioadenosine + Spermidine (R01920, EC 2.5.1.16). Catalysed by spermidine synthase: srm (108236727).
4) 5'-Methylthioadenosine => 5-Methylthio-D-ribose. Reaction R01401. No gene is listed for this step.
5) 5-Methylthio-D-ribose => S-Methyl-5-thio-D-ribose 1-phosphate. Reaction R04143. No gene is listed for this step.
  Alternative to steps 4-5: 5'-Methylthioadenosine => S-Methyl-5-thio-D-ribose 1-phosphate. 5'-Methylthioadenosine + Orthophosphate <=> Adenine + S-Methyl-5-thio-D-ribose 1-phosphate (R01402, EC 2.4.2.28). Catalysed by 5'-methylthioadenosine phosphorylase: mtap (108230916); purine-nucleoside/S-methyl-5'-thioadenosine phosphorylase / adenosine deaminase: lacc1 (108247795).
6) S-Methyl-5-thio-D-ribose 1-phosphate <=> S-Methyl-5-thio-D-ribulose 1-phosphate (R04420, EC 5.3.1.23). Catalysed by methylthioribose-1-phosphate isomerase: mri1 (108236270).
7) S-Methyl-5-thio-D-ribulose 1-phosphate => 2,3-Diketo-5-methylthiopentyl-1-phosphate. S-Methyl-5-thio-D-ribulose 1-phosphate <=> 2,3-Diketo-5-methylthiopentyl-1-phosphate + H2O (R07392, EC 4.2.1.109). Catalysed by methylthioribulose-1-phosphate dehydratase: 108234744.
8) 2,3-Diketo-5-methylthiopentyl-1-phosphate => 2-Hydroxy-3-keto-5-methylthiopentenyl-1-phosphate. Reaction R07393. No gene is listed for this step.
9) 2-Hydroxy-3-keto-5-methylthiopentenyl-1-phosphate => 1,2-Dihydroxy-5-(methylthio)pent-1-en-3-one. Reaction R07394. No gene is listed for this step.
  Alternative to steps 8-9: 2,3-Diketo-5-methylthiopentyl-1-phosphate => 1,2-Dihydroxy-5-(methylthio)pent-1-en-3-one. 2,3-Diketo-5-methylthiopentyl-1-phosphate + H2O <=> 1,2-Dihydroxy-5-(methylthio)pent-1-en-3-one + Orthophosphate (R07395, EC 3.1.3.77). Catalysed by enolase-phosphatase E1: enoph1 (108249866).
10) 1,2-Dihydroxy-5-(methylthio)pent-1-en-3-one => 4-Methylthio-2-oxobutanoic acid. 1,2-Dihydroxy-5-(methylthio)pent-1-en-3-one + Oxygen <=> 4-Methylthio-2-oxobutanoic acid + Formate (R07364, EC 1.13.11.54). Catalysed by 1,2-dihydroxy-3-keto-5-methylthiopentene dioxygenase: adi1 (108245101).
11) 4-Methylthio-2-oxobutanoic acid => L-Methionine. 4-Methylthio-2-oxobutanoic acid + L-Glutamate <=> L-Methionine + 2-Oxoglutarate (R07396, EC 2.6.1.5). Catalysed by tyrosine aminotransferase: tat (108237529).

## Methionine degradation (module M00035, complete in this genome)
1) L-Methionine => S-Adenosyl-L-methionine. Reaction R00177 (mat2aa, mat2ab, mat1a, mat2al, mat2b), as in step 1 of module M00034.
2) S-Adenosyl-L-methionine => S-Adenosyl-L-homocysteine. S-Adenosyl-L-methionine + DNA cytosine <=> S-Adenosyl-L-homocysteine + 5-Methylcytosine in DNA (R04858, EC 2.1.1.37). Catalysed by DNA (cytosine-5)-methyltransferase 1: dnmt1 (108243739); DNA (cytosine-5)-methyltransferase 3: 108233456, dnmt3ab (108239073).
3) S-Adenosyl-L-homocysteine => L-Homocysteine. S-Adenosyl-L-homocysteine + H2O <=> Adenosine + L-Homocysteine (R00192, EC 3.13.2.1). Catalysed by adenosylhomocysteinase: 108235803, ahcyl1 (108236830), 108239970, ahcyl2b (108241010), ahcy (108243662).
4) L-Serine + L-Homocysteine => L-Cystathionine. L-Serine + L-Homocysteine <=> L-Cystathionine + H2O (R01290, EC 4.2.1.22). Catalysed by cystathionine beta-synthase: cbsb (108232423), 108244998.

## Further reactions
  L-Cystathionine => L-Homocysteine. L-Cystathionine + H2O <=> L-Homocysteine + Ammonia + Pyruvate (R01286, EC 4.4.1.13). Catalysed by kynurenine---oxoglutarate transaminase / cysteine-S-conjugate beta-lyase / glutamine---phenylpyruvate transaminase: kyat1 (108231028), 108241208.
  L-Homocysteine => L-Methionine. 5-Methyltetrahydrofolate + L-Homocysteine <=> Tetrahydrofolate + L-Methionine (R00946, EC 2.1.1.13). Catalysed by 5-methyltetrahydrofolate--homocysteine methyltransferase: mtr (108250802).
  L-Cystathionine <=> L-Cysteine. L-Cystathionine + H2O <=> L-Cysteine + Ammonia + 2-Oxobutanoate (R01001, EC 4.4.1.1). Catalysed by cystathionine gamma-lyase: cth (108234240).
  4-Methylthio-2-oxobutanoic acid => L-Methionine. L-Methionine + H2O + Oxygen <=> 4-Methylthio-2-oxobutanoic acid + Ammonia + Hydrogen peroxide (R00648, EC 1.4.3.2). Catalysed by L-amino-acid oxidase: il4i1 (108247696), 108248303, 108248304.
  S-Adenosyl-L-methionine => S-Adenosyl-L-homocysteine. S-Adenosyl-L-methionine + Glycine <=> S-Adenosyl-L-homocysteine + Sarcosine (R00367, EC 2.1.1.20). Catalysed by glycine N-methyltransferase: gnmt (108246999).
  S-Adenosylmethioninamine => 5'-Methylthioadenosine. S-Adenosylmethioninamine + Spermidine <=> 5'-Methylthioadenosine + Spermine (R02869, EC 2.5.1.22). Catalysed by spermine synthase: sms (108236978).
  1,2-Dihydroxy-5-(methylthio)pent-1-en-3-one => 3-(Methylthio)propanoate. 1,2-Dihydroxy-5-(methylthio)pent-1-en-3-one + Oxygen <=> 3-(Methylthio)propanoate + Formate + CO (R07363, EC 1.13.11.53). Catalysed by 1,2-dihydroxy-3-keto-5-methylthiopentene dioxygenase: adi1.
  L-Homocysteine => L-Methionine. Betaine + L-Homocysteine <=> N,N-Dimethylglycine + L-Methionine (R02821, EC 2.1.1.5). Catalysed by betaine-homocysteine S-methyltransferase: 108233717, 108233718, bhmt (108251296).
  L-Homocysteine => L-Methionine. S-Methyl-L-methionine + L-Homocysteine <=> 2 L-Methionine (R11063, EC 2.1.1.10). Catalysed by homocysteine S-methyltransferase: zgc:172121 (108240198).
  2-Oxobutanoate <=> (S)-2-Aminobutanoate. (S)-2-Aminobutanoate + 2-Oxoglutarate <=> 2-Oxobutanoate + L-Glutamate (R10991, EC 2.6.1.42). Catalysed by branched-chain amino acid aminotransferase: 108237775.
  (S)-2-Aminobutanoate => gamma-L-Glutamyl-L-2-aminobutyrate. ATP + L-Glutamate + (S)-2-Aminobutanoate <=> ADP + Orthophosphate + gamma-L-Glutamyl-L-2-aminobutyrate (R10993, EC 6.3.2.2). Catalysed by glutamate---cysteine ligase catalytic subunit: gclc (108234128); glutamate---cysteine ligase regulatory subunit: gclm (108230575).
  gamma-L-Glutamyl-L-2-aminobutyrate => Ophthalmate. ATP + gamma-L-Glutamyl-L-2-aminobutyrate + Glycine <=> ADP + Orthophosphate + Ophthalmate (R10994, EC 6.3.2.3). Catalysed by glutathione synthase: gss (108233054).
  2-Oxobutanoate <=> (S)-2-Aminobutanoate. L-Alanine + 2-Oxobutanoate <=> Pyruvate + (S)-2-Aminobutanoate (R10992, EC 2.6.1.44). Catalysed by alanine-glyoxylate transaminase / (R)-3-amino-2-methylpropionate-pyruvate transaminase: agxt2 (108231105).
  L-Cysteine <=> Pyruvate. L-Cysteine + H2O <=> Hydrogen sulfide + Pyruvate + Ammonia (R00782, EC 4.4.1.1, 4.4.1.13). Catalysed by kynurenine---oxoglutarate transaminase / cysteine-S-conjugate beta-lyase / glutamine---phenylpyruvate transaminase: kyat1, 108241208; cystathionine gamma-lyase: cth.
  L-Cysteine => 3-Sulfino-L-alanine. L-Cysteine + Oxygen <=> 3-Sulfino-L-alanine (R00893, EC 1.13.11.20). Catalysed by cysteine dioxygenase: cdo1 (108233546).
  3-Sulfino-L-alanine => 3-Sulfinylpyruvate. 3-Sulfino-L-alanine + 2-Oxoglutarate <=> 3-Sulfinylpyruvate + L-Glutamate (R02619, EC 2.6.1.1). Catalysed by aspartate aminotransferase, cytoplasmic: got1 (108234102), 108247449; aspartate aminotransferase, mitochondrial: 108251521.
  L-Cysteine <=> Mercaptopyruvate. L-Cysteine + 2-Oxoglutarate <=> Mercaptopyruvate + L-Glutamate (R00895, EC 2.6.1.3). Catalysed by cysteine transaminase: zgc:110843 (108237943).
  Mercaptopyruvate => 3-Mercaptolactate. 3-Mercaptolactate + NAD+ <=> Mercaptopyruvate + NADH + H+ (R03104, EC 1.1.1.27). Catalysed by L-lactate dehydrogenase: ldhbb (108230147), ldha (108239988), ldhba (108241895).
  Mercaptopyruvate => Pyruvate. Mercaptopyruvate + Thioredoxin <=> Hydrogen sulfide + Pyruvate + Thioredoxin disulfide (R03105, EC 2.8.1.2). Catalysed by thiosulfate/3-mercaptopyruvate sulfurtransferase: 108235889, 108236205, 108236208.
  L-Cysteine <=> Mercaptopyruvate. L-Cysteine + 2-Oxoglutarate <=> Mercaptopyruvate + Glutamate (R00896, EC 2.6.1.1). Catalysed by aspartate aminotransferase, cytoplasmic: got1, 108247449; aspartate aminotransferase, mitochondrial: 108251521.
  L-Cysteate <=> 3-Sulfopyruvate. L-Cysteate + 2-Oxoglutarate <=> 3-Sulfopyruvate + L-Glutamate (R02433, EC 2.6.1.1). Catalysed by aspartate aminotransferase, cytoplasmic: got1, 108247449; aspartate aminotransferase, mitochondrial: 108251521.
  L-Cystine => Thiocysteine. L-Cystine + H2O <=> Pyruvate + Ammonia + Thiocysteine (R02408, EC 4.4.1.1, 4.4.1.13). Catalysed by kynurenine---oxoglutarate transaminase / cysteine-S-conjugate beta-lyase / glutamine---phenylpyruvate transaminase: kyat1, 108241208; cystathionine gamma-lyase: cth.
  L-Serine => Dehydroalanine. L-Serine <=> Dehydroalanine + H2O (R00590, EC 4.3.1.17). Catalysed by L-serine/L-threonine ammonia-lyase: 108236463, sdsl (108247004).
  O-Phospho-L-serine <=> 3-Phosphonooxypyruvate. O-Phospho-L-serine + 2-Oxoglutarate <=> 3-Phosphonooxypyruvate + L-Glutamate (R04173, EC 2.6.1.52). Catalysed by phosphoserine aminotransferase: psat1 (108233654).
  3-Phosphonooxypyruvate <=> 3-Phospho-D-glycerate. 3-Phospho-D-glycerate + NAD+ <=> 3-Phosphonooxypyruvate + NADH + H+ (R01513, EC 1.1.1.95). Catalysed by D-3-phosphoglycerate dehydrogenase / 2-oxoglutarate reductase: phgdh (108240723).
  (2R)-3-Sulfolactate <=> 3-Sulfopyruvate. (2R)-3-Sulfolactate + NAD+ <=> 3-Sulfopyruvate + NADH + H+ (R07136, EC 1.1.1.37). Catalysed by malate dehydrogenase: mdh1ab (108242660), 108247105; malate dehydrogenase: mdh2 (108232189).

## Modules complete in this genome
  Methionine degradation (M00035)
  Methionine salvage pathway (M00034)
  Cysteine biosynthesis, homocysteine + serine => cysteine (M00338)
